Flp/Tad pili in Rhodoplanes Z2-YC6860

Genome GCF_001579845.1 (Alphaproteobacteria); 10 of 12 orthologous groups present.

- CpaA, Flp/Tad pilus assembly peptidase CpaA/TadV (COG4960): RHPLAN_RS28545 (WP_068031976.1, 168 aa), RHPLAN_RS35945 (WP_068029173.1, 166 aa)
- CpaB, Flp/Tad pilus assembly protein CpaB/RcpC (COG3745): RHPLAN_RS02055 (WP_157100002.1, 292 aa), RHPLAN_RS28540 (WP_068025476.1, 307 aa), RHPLAN_RS35950 (WP_068029176.1, 261 aa)
- CpaC, Flp/Tad pilus assembly secretin CpaC/RcpA (COG4964): RHPLAN_RS02060 (WP_068013391.1, 520 aa), RHPLAN_RS25220 (WP_198164484.1, 186 aa), RHPLAN_RS28500 (WP_068025466.1, 524 aa), RHPLAN_RS35915 (WP_237179988.1, 147 aa), RHPLAN_RS35955 (WP_237179989.1, 484 aa)
- CpaE, Flp/Tad pilus assembly ATPase CpaE/TadZ, contains N-terminal REC/TadZ_N domain (COG4963): RHPLAN_RS02070 (WP_157100003.1, 403 aa), RHPLAN_RS28535 (WP_068025475.1, 396 aa), RHPLAN_RS35965 (WP_068029185.1, 425 aa)
- CpaF, Flp/Tad pilus assembly ATPase CpaF/TadA (COG4962): RHPLAN_RS02075 (WP_237180248.1, 439 aa), RHPLAN_RS28530 (WP_237179930.1, 454 aa), RHPLAN_RS35970 (WP_237179990.1, 503 aa)
- Flp, Flp/Tad pilus pilin protein Flp (COG3847): RHPLAN_RS35235 (WP_157100827.1, 53 aa), RHPLAN_RS35920 (WP_068029159.1, 55 aa), RHPLAN_RS35940 (WP_068029170.1, 63 aa), RHPLAN_RS38285 (WP_084244572.1, 54 aa), RHPLAN_RS38540 (WP_084245507.1, 56 aa)
- TadB, Flp/Tad pilus assembly platform protein TadB (COG4965): RHPLAN_RS02080 (WP_198164676.1, 324 aa), RHPLAN_RS28525 (WP_068025474.1, 310 aa), RHPLAN_RS35975 (WP_068029188.1, 324 aa)
- TadC, Flp/Tad pilus assembly platform protein TadC (COG2064): RHPLAN_RS02085 (WP_068013396.1, 316 aa), RHPLAN_RS28520 (WP_068025473.1, 301 aa), RHPLAN_RS35980 (WP_068029191.1, 338 aa)
- TadD, Flp/Tad pilus assembly pilotin TadD, contains TPR repeats (COG5010): RHPLAN_RS02090 (WP_084244167.1, 206 aa), RHPLAN_RS09680 (WP_237180094.1, 280 aa), RHPLAN_RS11185 (WP_068017366.1, 667 aa), RHPLAN_RS13450 (WP_068018564.1, 595 aa), RHPLAN_RS28490 (WP_237179928.1, 179 aa), RHPLAN_RS34885 (WP_068028636.1, 440 aa), RHPLAN_RS35985 (WP_068029194.1, 269 aa), RHPLAN_RS37770 (WP_068030113.1, 460 aa)
- TadE, Flp/Tad pilus assembly protein TadE/TadG (TadG includes C-terminal von Willebrand factor A (vWFA) domain) (COG4961): RHPLAN_RS16000 (WP_068019773.1, 144 aa), RHPLAN_RS21805 (WP_068021854.1, 429 aa), RHPLAN_RS21810 (WP_068031652.1, 461 aa), RHPLAN_RS28210 (WP_257730504.1, 438 aa), RHPLAN_RS31030 (WP_068026683.1, 447 aa), RHPLAN_RS35905 (WP_068029155.1, 191 aa), RHPLAN_RS35910 (WP_237179987.1, 166 aa)
Not found in this genome: RcpB (COG6008), TadF (COG6007)
